Organism: Acer yangbiense. Proteins placed by automatic annotation (unreviewed entries).

Member: molybdopterin-synthase adenylyltransferase (EC 2.7.7.80); molybdopterin synthase sulfurtransferase (EC 2.8.1.11). Genes: MOCS3 (EZV62_008771, A0A5C7IGB3)
  [molybdopterin-synthase sulfur-carrier protein]-C-terminal Gly-Gly + ATP + H(+) = [molybdopterin-synthase sulfur-carrier protein]-C-terminal Gly-Gly-AMP + diphosphate [RHEA:43616]
  [molybdopterin-synthase sulfur-carrier protein]-C-terminal Gly-Gly-AMP + S-sulfanyl-L-cysteinyl-[cysteine desulfurase] + AH2 = [molybdopterin-synthase sulfur-carrier protein]-C-terminal-Gly-aminoethanethioate + L-cysteinyl-[cysteine desulfurase] + A + AMP + 2 H(+) [RHEA:48612]
Member: tRNA carboxymethyluridine synthase (EC 2.3.1.311). Genes: EZV62_023857 (A0A5C7H2Y3)
  uridine(34) in tRNA + acetyl-CoA + S-adenosyl-L-methionine + H2O = 5-(carboxymethyl)uridine(34) in tRNA + 5'-deoxyadenosine + L-methionine + CoA + 2 H(+) [RHEA:61020]
Other members. Genes: EZV62_025176 (A0A5C7GXJ2), EZV62_025603 (A0A5C7GYA7), EZV62_025507 (A0A5C7GZ74), NCS6 (EZV62_021131, A0A5C7H6C2), EZV62_009768 (A0A5C7I137), EZV62_005023 (A0A5C7ILP5), EZV62_005305 (A0A5C7IME7)

Pathway: 5-methoxycarbonylmethyl-2-thiouridine-tRNA biosynthesis (trna modification) in Acer yangbiense.
